Porphyrin metabolism - Thermosipho africanus
KEGG pathway taf00860
Organism: Thermosipho africanus (Prokaryotes > Bacteria > Thermotogota > Thermosipho)
Projected from a reference pathway through KEGG orthologs, so not all of it need apply to this organism.
Class: Metabolism > Metabolism of cofactors and vitamins

Porphyrins are a group of chemical compounds with the backbone ring structure consisting of four linked pyrrole units. Metal complexes of porphyrins, as well as those of corrinoids with the one-carbon shorter ring structure, play important biological roles. They include iron-containing heme, magnesium-containing chlorophyll, nickel-containing coenzyme F430 and cobalt-containing cobamide (such as vitamin B12 coenzyme) as shown in this map.

## Cobalamin biosynthesis, anaerobic, uroporphyrinogen III => sirohydrochlorin => cobyrinate a,c-diamide (module M00924, partly present)
(1) Uroporphyrinogen III => Precorrin 2. 2 S-Adenosyl-L-methionine + Uroporphyrinogen III <=> 2 S-Adenosyl-L-homocysteine + Precorrin 2 (R03194, EC 2.1.1.107). Catalysed by uroporphyrinogen III methyltransferase / synthase: THA_1078.
(2) Precorrin 2 => Sirohydrochlorin. Precorrin 2 + NAD+ <=> Sirohydrochlorin + NADH + H+ (R03947, EC 1.3.1.76). Catalysed by precorrin-2 dehydrogenase: THA_1080.
(3) Sirohydrochlorin => Cobalt-sirohydrochlorin. Sirohydrochlorin + Cobalt ion <=> Cobalt-sirohydrochlorin + 2 H+ (R05807, EC 4.99.1.3). Catalysed by sirohydrochlorin cobaltochelatase: cbiX (THA_1066).
(4) Cobalt-sirohydrochlorin => Cobalt-factor III. Cobalt-sirohydrochlorin + S-Adenosyl-L-methionine <=> Cobalt-factor III + S-Adenosyl-L-homocysteine (R05808, EC 2.1.1.151). Catalysed by precorrin-2/cobalt-factor-2 C20-methyltransferase: THA_1071.
(5) Cobalt-factor III => Cobalt-precorrin 4. S-Adenosyl-L-methionine + Cobalt-factor III + Reduced acceptor <=> S-Adenosyl-L-homocysteine + Cobalt-precorrin 4 + Acceptor (R11580, EC 2.1.1.272). Catalysed by precorrin-3B C17-methyltransferase / cobalt-factor III methyltransferase: cbiH (THA_1074).
(6) Cobalt-precorrin 4 => Cobalt-precorrin 5A. Cobalt-precorrin 4 + S-Adenosyl-L-methionine <=> Cobalt-precorrin 5A + S-Adenosyl-L-homocysteine (R05810, EC 2.1.1.271). Catalysed by precorrin-4/cobalt-precorrin-4 C11-methyltransferase: cobM (THA_1072).
(7) Cobalt-precorrin 5A => Cobalt-precorrin 5B. Cobalt-precorrin 5A + H2O <=> Cobalt-precorrin 5B + Acetaldehyde (R07772, EC 3.7.1.12). Catalysed by cobalt-precorrin 5A hydrolase: THA_1073.
(8) Cobalt-precorrin 5B => Cobalt-precorrin 6. Cobalt-precorrin 5B + S-Adenosyl-L-methionine <=> Cobalt-precorrin 6 + S-Adenosyl-L-homocysteine (R07773, EC 2.1.1.195). Catalysed by cobalt-precorrin-5B (C1)-methyltransferase: cbiD (THA_1068).
(9) Cobalt-precorrin 6 => Cobalt-dihydro-precorrin 6. Cobalt-precorrin 6 + NADH + H+ <=> Cobalt-dihydro-precorrin 6 + NAD+ (R05812, EC 1.3.1.106). Catalysed by precorrin-6A/cobalt-precorrin-6A reductase: cobK (THA_1075).
(10) Cobalt-dihydro-precorrin 6 => Cobalt-precorrin 7. Cobalt-dihydro-precorrin 6 + S-Adenosyl-L-methionine <=> Cobalt-precorrin 7 + S-Adenosyl-L-homocysteine + CO2 (R07774, EC 2.1.1.196). Catalysed by cobalt-precorrin-6B (C15)-methyltransferase: THA_1070.
(11) Cobalt-precorrin 7 => Cobalt-precorrin 8. Cobalt-precorrin 7 + S-Adenosyl-L-methionine <=> Cobalt-precorrin 8 + S-Adenosyl-L-homocysteine (R07775, EC 2.1.1.289). Catalysed by cobalt-precorrin-7 (C5)-methyltransferase: cbiE (THA_1069).
(12) Cobalt-precorrin 8 <=> Cobyrinate (R05814, EC 5.4.99.60). Catalysed by precorrin-8X/cobalt-precorrin-8 methylmutase: THA_1067.
(13) Cobyrinate => Cob(II)yrinate a,c diamide. Reaction R05815. No gene is listed for this step.

## Cobalamin biosynthesis, cobyrinate a,c-diamide => cobalamin (module M00122, partly present)
(1) Cob(II)yrinate a,c diamide => Adenosyl cobyrinate a,c diamide. 2 ATP + 2 Cob(II)yrinate a,c diamide + [Reduced NADPH---hemoprotein reductase] <=> 2 Triphosphate + 2 Adenosyl cobyrinate a,c diamide + [Oxidized NADPH---hemoprotein reductase] (R12184, EC 2.5.1.17). Catalysed by cob(I)alamin adenosyltransferase: THA_90; cob(I)alamin adenosyltransferase: cobO (THA_1039).
(2) Adenosyl cobyrinate a,c diamide => Adenosyl cobyrinate hexaamide. Adenosyl cobyrinate a,c diamide + 4 L-Glutamine + 4 ATP + 4 H2O <=> Adenosyl cobyrinate hexaamide + 4 L-Glutamate + 4 Orthophosphate + 4 ADP (R05225, EC 6.3.5.10). Catalysed by adenosylcobyric acid synthase: cobQ (THA_1042).
(3) Adenosyl cobyrinate hexaamide => Adenosyl cobinamide. ATP + Adenosyl cobyrinate hexaamide + (R)-1-Aminopropan-2-ol <=> ADP + Orthophosphate + Adenosyl cobinamide (R07302, EC 6.3.1.10). Catalysed by adenosylcobinamide-phosphate synthase: cobD (THA_1041).
(4) Adenosyl cobinamide => Adenosyl cobinamide phosphate. Adenosyl cobinamide + ATP <=> Adenosyl cobinamide phosphate + ADP (R05221, EC 2.7.1.156). Catalysed by adenosylcobinamide kinase / adenosylcobinamide-phosphate guanylyltransferase: THA_1045. Alternatively: Adenosyl cobinamide + GTP <=> Adenosyl cobinamide phosphate + GDP (R06558, EC 2.7.1.156). Catalysed by adenosylcobinamide kinase / adenosylcobinamide-phosphate guanylyltransferase: THA_1045.
  Alternative to steps 3-4: Adenosyl cobyrinate hexaamide => Adenosyl cobinamide phosphate. Adenosyl cobyrinate hexaamide + D-1-Aminopropan-2-ol O-phosphate + ATP <=> Adenosyl cobinamide phosphate + ADP + Orthophosphate (R06529, EC 6.3.1.10). Catalysed by adenosylcobinamide-phosphate synthase: cobD.
(5) Adenosyl cobinamide phosphate => Adenosine-GDP-cobinamide. Adenosyl cobinamide phosphate + GTP <=> Adenosine-GDP-cobinamide + Diphosphate (R05222, EC 2.7.7.62). Catalysed by adenosylcobinamide kinase / adenosylcobinamide-phosphate guanylyltransferase: THA_1045.
(6) New starting compound: Dimethylbenzimidazole => N1-(5-Phospho-alpha-D-ribosyl)-5,6-dimethylbenzimidazole. Nicotinate D-ribonucleotide + Dimethylbenzimidazole <=> Nicotinate + N1-(5-Phospho-alpha-D-ribosyl)-5,6-dimethylbenzimidazole + H+ (R04148, EC 2.4.2.21). Catalysed by nicotinate-nucleotide--dimethylbenzimidazole phosphoribosyltransferase: cobT1 (THA_1046), cobT2 (THA_1065).
(7) N1-(5-Phospho-alpha-D-ribosyl)-5,6-dimethylbenzimidazole => alpha-Ribazole. Reaction R04594. No gene is listed for this step.
(8) Adenosine-GDP-cobinamide + alpha-Ribazole => Cobamide coenzyme. Cobamide coenzyme + GMP <=> Adenosine-GDP-cobinamide + alpha-Ribazole (R05223, EC 2.7.8.26). Catalysed by adenosylcobinamide-GDP ribazoletransferase: cobS (THA_1043).

## Siroheme biosynthesis, glutamyl-tRNA => siroheme (module M00846, partly present)
(1) L-Glutamyl-tRNA(Glu) => (S)-4-Amino-5-oxopentanoate. L-Glutamyl-tRNA(Glu) + NADPH + H+ <=> (S)-4-Amino-5-oxopentanoate + tRNA(Glu) + NADP+ (R04109, EC 1.2.1.70). Catalysed by glutamyl-tRNA reductase: hemA (THA_1076).
(2) (S)-4-Amino-5-oxopentanoate => 5-Aminolevulinate. 5-Aminolevulinate <=> (S)-4-Amino-5-oxopentanoate (R02272, EC 5.4.3.8). Catalysed by glutamate-1-semialdehyde 2,1-aminomutase: hemL (THA_1081).
(3) 5-Aminolevulinate => Porphobilinogen. 2 5-Aminolevulinate <=> Porphobilinogen + 2 H2O (R00036, EC 4.2.1.24). Catalysed by porphobilinogen synthase: hemB (THA_1079).
(4) Porphobilinogen => Hydroxymethylbilane. 4 Porphobilinogen + H2O <=> Hydroxymethylbilane + 4 Ammonia (R00084, EC 2.5.1.61). Catalysed by hydroxymethylbilane synthase: hemC (THA_1077).
(5) Hydroxymethylbilane => Uroporphyrinogen III. Hydroxymethylbilane <=> Uroporphyrinogen III + H2O (R03165, EC 4.2.1.75). Catalysed by uroporphyrinogen III methyltransferase / synthase: THA_1078.
(6) Uroporphyrinogen III => Precorrin 2. Reaction R03194 (THA_1078), as in step 1 of module M00924.
(7) Precorrin 2 => Sirohydrochlorin. Reaction R03947 (THA_1080), as in step 2 of module M00924.
(8) Sirohydrochlorin => Siroheme. Reaction R02864. No gene is listed for this step.

## Cobalamin biosynthesis, aerobic, uroporphyrinogen III => precorrin 2 => cobyrinate a,c-diamide (module M00925, partly present)
(1) Uroporphyrinogen III => Precorrin 2. Reaction R03194 (THA_1078), as in step 1 of module M00924.
(2) Precorrin 2 => Precorrin 3A. S-Adenosyl-L-methionine + Precorrin 2 <=> S-Adenosyl-L-homocysteine + Precorrin 3A + H+ (R03948, EC 2.1.1.130). Catalysed by precorrin-2/cobalt-factor-2 C20-methyltransferase: THA_1071.
(3) Precorrin 3A => Precorrin 3B. Reaction R05217. No gene is listed for this step.
(4) Precorrin 3B => Precorrin 4. S-Adenosyl-L-methionine + Precorrin 3B <=> S-Adenosyl-L-homocysteine + Precorrin 4 (R05180, EC 2.1.1.131). Catalysed by precorrin-3B C17-methyltransferase / cobalt-factor III methyltransferase: cbiH.
(5) Precorrin 4 => Precorrin 5. S-Adenosyl-L-methionine + Precorrin 4 <=> S-Adenosyl-L-homocysteine + Precorrin 5 (R05181, EC 2.1.1.133). Catalysed by precorrin-4/cobalt-precorrin-4 C11-methyltransferase: cobM.
(6) Precorrin 5 => Precorrin 6X. Reaction R05219. No gene is listed for this step.
(7) Precorrin 6X => Precorrin 6Y. Precorrin 6Y + NADP+ <=> Precorrin 6X + NADPH + H+ (R05150, EC 1.3.1.54). Catalysed by precorrin-6A/cobalt-precorrin-6A reductase: cobK.
(8) Precorrin 6Y => Precorrin 8X. Reaction R05149. No gene is listed for this step.
(9) Precorrin 8X <=> Hydrogenobyrinate (R05177, EC 5.4.99.61). Catalysed by precorrin-8X/cobalt-precorrin-8 methylmutase: THA_1067.
(10) Hydrogenobyrinate => Hydrogenobyrinate a,c diamide. Reaction R05224. No gene is listed for this step.
(11) Hydrogenobyrinate a,c diamide => Cob(II)yrinate a,c diamide. Reaction R05227. No gene is listed for this step.

## Further reactions
  Cob(I)yrinate a,c diamide => Adenosyl cobyrinate a,c diamide. Cob(I)yrinate a,c diamide + ATP <=> Adenosyl cobyrinate a,c diamide + Triphosphate (R05220, EC 2.5.1.17). Catalysed by cob(I)alamin adenosyltransferase: THA_90; cob(I)alamin adenosyltransferase: cobO.
  Cob(I)alamin => Cobamide coenzyme. ATP + Cob(I)alamin <=> Triphosphate + Cobamide coenzyme (R01492, EC 2.5.1.17). Catalysed by cob(I)alamin adenosyltransferase: THA_90; cob(I)alamin adenosyltransferase: cobO.
  Cobinamide => Adenosyl cobinamide. ATP + Cobinamide <=> Triphosphate + Adenosyl cobinamide (R07268, EC 2.5.1.17). Catalysed by cob(I)alamin adenosyltransferase: THA_90; cob(I)alamin adenosyltransferase: cobO.
